Organism: Solanum tuberosum
Source: MapMan bin assignment (Mercator4 v7, UniTato)

3 (1):
Soltu.DM.11G009480

1 (6):
Soltu.DM.07G001220 Soltu.DM.04G014290 Soltu.DM.05G009130 Soltu.DM.05G001850 Soltu.DM.02G030250 Soltu.DM.04G001270

Accessory co-factor *(NIG) (3):
Soltu.DM.12G024840, Soltu.DM.10G030310, Soltu.DM.08G016990

MapMan bin: External stimuli response > pathogen > virus infection > nuclear shuttle protein (NSP) nucleocytoplasmic trafficking
Identifier: 26.11.5.3
Parent bin: External stimuli response > pathogen > virus infection
Child terms with annotated genes: 26 > 11 > 5 > 3 > 3 (1); 26 > 11 > 5 > 3 > 1 (6); External stimuli response > pathogen > virus infection > nuclear shuttle protein (NSP) nucleocytoplasmic trafficking > accessory co-factor *(NIG) (3)
